Organism: Daucus carota
Source: PlantRegMap
Method: promoter scan with the factor's binding motif, no further support

Genes with the motif in their promoter (513):
DCAR_000519, DCAR_000745, DCAR_000750, DCAR_000782, DCAR_000802, DCAR_000865, DCAR_000890, DCAR_000940, DCAR_001112, DCAR_001113, DCAR_001171, DCAR_001237, DCAR_001375, DCAR_001572, DCAR_001677, DCAR_001843, DCAR_001844, DCAR_001959, DCAR_001985, DCAR_002071, DCAR_002142, DCAR_002163, DCAR_002165, DCAR_002310, DCAR_002319,
DCAR_002328, DCAR_002355, DCAR_002366, DCAR_002637, DCAR_002694, DCAR_002709, DCAR_002710, DCAR_002730, DCAR_002743, DCAR_002759, DCAR_002773, DCAR_002793, DCAR_002810, DCAR_002841, DCAR_002924, DCAR_002973, DCAR_002985, DCAR_003075, DCAR_003112, DCAR_003117, DCAR_003139, DCAR_003164, DCAR_003225, DCAR_003352, DCAR_003426,
DCAR_003474, DCAR_003690, DCAR_003846, DCAR_003905, DCAR_003973, DCAR_004187, DCAR_004330, DCAR_004470, DCAR_004531, DCAR_004555, DCAR_004582, DCAR_004587, DCAR_004643, DCAR_004682, DCAR_004738, DCAR_004830, DCAR_004919, DCAR_004934, DCAR_004967, DCAR_005008, DCAR_005051, DCAR_005063, DCAR_005135, DCAR_005256, DCAR_005535,
DCAR_005552, DCAR_005597, DCAR_005631, DCAR_005677, DCAR_005805, DCAR_005827, DCAR_006016, DCAR_006032, DCAR_006052, DCAR_006074, DCAR_006123, DCAR_006168, DCAR_006243, DCAR_006351, DCAR_006453, DCAR_006540, DCAR_006612, DCAR_006616, DCAR_006690, DCAR_006783, DCAR_006846, DCAR_006899, DCAR_006901, DCAR_006942, DCAR_006950,
DCAR_007000, DCAR_007051, DCAR_007071, DCAR_007072, DCAR_007077, DCAR_007173, DCAR_007335, DCAR_007364, DCAR_007426, DCAR_007535, DCAR_007537, DCAR_007553, DCAR_007629, DCAR_007664, DCAR_007720, DCAR_008070, DCAR_008127, DCAR_008172, DCAR_008246, DCAR_008247, DCAR_008251, DCAR_008304, DCAR_008311, DCAR_008341, DCAR_008350,
DCAR_008409, DCAR_008470, DCAR_008526, DCAR_008541, DCAR_008631, DCAR_008654, DCAR_008683, DCAR_008697, DCAR_008770, DCAR_008800, DCAR_008826, DCAR_008834, DCAR_008886, DCAR_008962, DCAR_009015, DCAR_009065, DCAR_009085, DCAR_009297, DCAR_009397, DCAR_009401, DCAR_009486, DCAR_009508, DCAR_009513, DCAR_009534, DCAR_009748,
DCAR_009816, DCAR_009820, DCAR_009878, DCAR_009880, DCAR_009951, DCAR_009960, DCAR_009984, DCAR_010009, DCAR_010023, DCAR_010024, DCAR_010101, DCAR_010106, DCAR_010108, DCAR_010165, DCAR_010230, DCAR_010238, DCAR_010272, DCAR_010289, DCAR_010358, DCAR_010379, DCAR_010410, DCAR_010663, DCAR_010679, DCAR_010695, DCAR_010700,
DCAR_010729, DCAR_010839, DCAR_010846, DCAR_010953, DCAR_011040, DCAR_011107, DCAR_011178, DCAR_011192, DCAR_011278, DCAR_011293, DCAR_011328, DCAR_011571, DCAR_011628, DCAR_011704, DCAR_011729, DCAR_011738, DCAR_011769, DCAR_011785, DCAR_011850, DCAR_011905, DCAR_011961, DCAR_011984, DCAR_011990, DCAR_012032, DCAR_012035,
DCAR_012040, DCAR_012193, DCAR_012252, DCAR_012255, DCAR_012260, DCAR_012387, DCAR_012419, DCAR_012457, DCAR_012486, DCAR_012490, DCAR_012492, DCAR_012503, DCAR_012611, DCAR_012629, DCAR_012788, DCAR_012814, DCAR_012861, DCAR_012875, DCAR_012922, DCAR_012998, DCAR_013031, DCAR_013176, DCAR_013462, DCAR_013610, DCAR_013619,
DCAR_013700, DCAR_013713, DCAR_013793, DCAR_013812, DCAR_013872, DCAR_013928, DCAR_013950, DCAR_013953, DCAR_013969, DCAR_013976, DCAR_014124, DCAR_014252, DCAR_014259, DCAR_014325, DCAR_014362, DCAR_014513, DCAR_014518, DCAR_014522, DCAR_014564, DCAR_014567, DCAR_014661, DCAR_014857, DCAR_014974, DCAR_015042, DCAR_015046,
DCAR_015248, DCAR_015289, DCAR_015398, DCAR_015446, DCAR_015457, DCAR_015627, DCAR_015784, DCAR_015821, DCAR_015837, DCAR_015850, DCAR_015877, DCAR_015881, DCAR_015914, DCAR_015915, DCAR_015978, DCAR_016044, DCAR_016062, DCAR_016135, DCAR_016272, DCAR_016330, DCAR_016364, DCAR_016404, DCAR_016406, DCAR_016661, DCAR_016687,
DCAR_016722, DCAR_016779, DCAR_016787, DCAR_017003, DCAR_017096, DCAR_017102, DCAR_017230, DCAR_017295, DCAR_017423, DCAR_017471, DCAR_017497, DCAR_017513, DCAR_017533, DCAR_017608, DCAR_017701, DCAR_017844, DCAR_017874, DCAR_017897, DCAR_017903, DCAR_017909, DCAR_017921, DCAR_017938, DCAR_017952, DCAR_018020, DCAR_018075,
DCAR_018197, DCAR_018213, DCAR_018242, DCAR_018578, DCAR_018631, DCAR_018800, DCAR_018890, DCAR_018904, DCAR_018954, DCAR_018986, DCAR_019040, DCAR_019063, DCAR_019086, DCAR_019170, DCAR_019331, DCAR_019424, DCAR_019471, DCAR_019560, DCAR_019639, DCAR_019677, DCAR_019678, DCAR_019849, DCAR_019866, DCAR_019915, DCAR_019925,
DCAR_019969, DCAR_020106, DCAR_020142, DCAR_020149, DCAR_020171, DCAR_020207, DCAR_020242, DCAR_020298, DCAR_020306, DCAR_020370, DCAR_020437, DCAR_020457, DCAR_020650, DCAR_020708, DCAR_020726, DCAR_020880, DCAR_020883, DCAR_020893, DCAR_020949, DCAR_020961, DCAR_020983, DCAR_021028, DCAR_021044, DCAR_021091, DCAR_021122,
DCAR_021138, DCAR_021139, DCAR_021201, DCAR_021231, DCAR_021294, DCAR_021297, DCAR_021329, DCAR_021346, DCAR_021347, DCAR_021447, DCAR_021456, DCAR_021502, DCAR_021555, DCAR_021581, DCAR_021589, DCAR_021635, DCAR_021711, DCAR_021861, DCAR_021881, DCAR_021883, DCAR_021896, DCAR_022035, DCAR_022039, DCAR_022069, DCAR_022070,
DCAR_022182, DCAR_022189, DCAR_022307, DCAR_022410, DCAR_022474, DCAR_022577, DCAR_022689, DCAR_022713, DCAR_022781, DCAR_022852, DCAR_022917, DCAR_022932, DCAR_022996, DCAR_023040, DCAR_023090, DCAR_023137, DCAR_023290, DCAR_023362, DCAR_023383, DCAR_023396, DCAR_023558, DCAR_023606, DCAR_023812, DCAR_023928, DCAR_023957,
DCAR_024065, DCAR_024353, DCAR_024359, DCAR_024419, DCAR_024676, DCAR_024844, DCAR_024992, DCAR_025018, DCAR_025039, DCAR_025097, DCAR_025123, DCAR_025200, DCAR_025259, DCAR_025261, DCAR_025414, DCAR_025435, DCAR_025436, DCAR_025633, DCAR_025676, DCAR_025711, DCAR_025749, DCAR_025814, DCAR_025840, DCAR_025858, DCAR_025884,
DCAR_025917, DCAR_025920, DCAR_025944, DCAR_026066, DCAR_026125, DCAR_026256, DCAR_026280, DCAR_026424, DCAR_026549, DCAR_026555, DCAR_026620, DCAR_026725, DCAR_026797, DCAR_026927, DCAR_026991, DCAR_027050, DCAR_027056, DCAR_027166, DCAR_027184, DCAR_027278, DCAR_027359, DCAR_027369, DCAR_027372, DCAR_027375, DCAR_027391,
DCAR_027412, DCAR_027581, DCAR_027732, DCAR_027890, DCAR_028068, DCAR_028080, DCAR_028132, DCAR_028171, DCAR_028511, DCAR_028588, DCAR_028673, DCAR_028712, DCAR_028769, DCAR_028781, DCAR_028785, DCAR_028854, DCAR_028942, DCAR_028967, DCAR_029139, DCAR_029211, DCAR_029229, DCAR_029237, DCAR_029252, DCAR_029495, DCAR_029640,
DCAR_029650, DCAR_029668, DCAR_029723, DCAR_029792, DCAR_029865, DCAR_029886, DCAR_029927, DCAR_030042, DCAR_030249, DCAR_030317, DCAR_030477, DCAR_030490, DCAR_030548, DCAR_030687, DCAR_030698, DCAR_030738, DCAR_030739, DCAR_030760, DCAR_030786, DCAR_030915, DCAR_031128, DCAR_031265, DCAR_031321, DCAR_031342, DCAR_031405,
DCAR_031422, DCAR_031472, DCAR_031526, DCAR_031615, DCAR_031641, DCAR_031730, DCAR_031988, DCAR_031997, DCAR_032037, DCAR_032289, DCAR_032300, DCAR_032352, DCAR_032396

Regulon: DCAR_026689 targets
